Organism: Desulfotomaculum nigrificans CO-1-SRB. Proteins placed by automatic annotation (unreviewed entries).

Sub-pathway: 2-hydroxy-3-oxobutyl phosphate from D-ribulose 5-phosphate
Step 1 of 1: 3,4-dihydroxy-2-butanone-4-phosphate synthase (EC 4.1.99.12); GTP cyclohydrolase II (EC 3.5.4.25). Genes: ribBA (Desca_1066, F6B332)
  D-ribulose 5-phosphate = (2S)-2-hydroxy-3-oxobutyl phosphate + formate + H(+) [RHEA:18457]
  GTP + 4 H2O = 2,5-diamino-6-hydroxy-4-(5-phosphoribosylamino)-pyrimidine + formate + 2 phosphate + 3 H(+) [RHEA:23704]

Sub-pathway: 5-amino-6-(D-ribitylamino)uracil from GTP
Step 2 of 4: diaminohydroxyphosphoribosylaminopyrimidine deaminase (EC 3.5.4.26); 5-amino-6-(5-phosphoribosylamino)uracil reductase (EC 1.1.1.193). Genes: Desca_1064 (F6B330)
  2,5-diamino-6-hydroxy-4-(5-phosphoribosylamino)-pyrimidine + H2O + H(+) = 5-amino-6-(5-phospho-D-ribosylamino)uracil + NH4(+) [RHEA:21868]
  5-amino-6-(5-phospho-D-ribitylamino)uracil + NADP(+) = 5-amino-6-(5-phospho-D-ribosylamino)uracil + NADPH + H(+) [RHEA:17845]

Sub-pathway: riboflavin from 2-hydroxy-3-oxobutyl phosphate and 5-amino-6-(D-ribitylamino)uracil
Step 1 of 2: 6,7-dimethyl-8-ribityllumazine synthase (EC 2.5.1.78). Genes: ribH (Desca_1067, F6B333)
  (2S)-2-hydroxy-3-oxobutyl phosphate + 5-amino-6-(D-ribitylamino)uracil = 6,7-dimethyl-8-(1-D-ribityl)lumazine + phosphate + 2 H2O + H(+) [RHEA:26152]

Pathway: riboflavin biosynthesis (cofactor biosynthesis) in Desulfotomaculum nigrificans CO-1-SRB.
